UMP biosynthesis via salvage pathway in Coleophoma cylindrospora

Class: Pyrimidine metabolism. Proteins placed by automatic annotation (unreviewed entries).

Sub-pathway: UMP from uridine
Step 1 of 1: uridine/cytidine kinase (EC 2.7.1.48). Genes: BP6252_08606 (A0A3D8R6G6)
  uridine + ATP = UMP + ADP + H(+) [RHEA:16825]
  cytidine + ATP = CMP + ADP + H(+) [RHEA:24674]
